N(7)-methylguanine-tRNA biosynthesis in Chryseobacterium limigenitum

Class: tRNA modification. Proteins placed by automatic annotation (unreviewed entries).

Member: tRNA (guanine(46)-N(7))-methyltransferase (EC 2.1.1.33). Genes: trmB (SAMN05216324_11251, A0A1K2IU03)
  guanosine(46) in tRNA + S-adenosyl-L-methionine = N(7)-methylguanosine(46) in tRNA + S-adenosyl-L-homocysteine [RHEA:42708]
